Organism: Shimia marina. Proteins placed by automatic annotation (unreviewed entries).

Sub-pathway: 2-hydroxy-3-oxobutyl phosphate from D-ribulose 5-phosphate
Step 1 of 1: 3,4-dihydroxy-2-butanone-4-phosphate synthase (EC 4.1.99.12). Genes: ribBA (SHM7688_02708, A0A0P1FC71)
  D-ribulose 5-phosphate = (2S)-2-hydroxy-3-oxobutyl phosphate + formate + H(+) [RHEA:18457]

Sub-pathway: 5-amino-6-(D-ribitylamino)uracil from GTP
Step 1 of 4: GTP cyclohydrolase II (EC 3.5.4.25). Genes: ribA (SHM7688_00488, A0A0P1EKS2)
  GTP + 4 H2O = 2,5-diamino-6-hydroxy-4-(5-phosphoribosylamino)-pyrimidine + formate + 2 phosphate + 3 H(+) [RHEA:23704]
Step 2 of 4: diaminohydroxyphosphoribosylaminopyrimidine deaminase (EC 3.5.4.26); 5-amino-6-(5-phosphoribosylamino)uracil reductase (EC 1.1.1.193). Genes: ribD (SHM7688_02703, A0A0P1FAP2)
  2,5-diamino-6-hydroxy-4-(5-phosphoribosylamino)-pyrimidine + H2O + H(+) = 5-amino-6-(5-phospho-D-ribosylamino)uracil + NH4(+) [RHEA:21868]
  5-amino-6-(5-phospho-D-ribitylamino)uracil + NADP(+) = 5-amino-6-(5-phospho-D-ribosylamino)uracil + NADPH + H(+) [RHEA:17845]

Sub-pathway: riboflavin from 2-hydroxy-3-oxobutyl phosphate and 5-amino-6-(D-ribitylamino)uracil
Step 1 of 2: 6,7-dimethyl-8-ribityllumazine synthase (EC 2.5.1.78). Genes: ribH2 (SHM7688_00724, A0A0P1FBH0), ribH1 (SHM7688_02709, A0A0P1FF52)
  (2S)-2-hydroxy-3-oxobutyl phosphate + 5-amino-6-(D-ribitylamino)uracil = 6,7-dimethyl-8-(1-D-ribityl)lumazine + phosphate + 2 H2O + H(+) [RHEA:26152]

Pathway: riboflavin biosynthesis (cofactor biosynthesis) in Shimia marina.
